# Valine--tRNA ligase (Vars, UniProt Q9Z1Q9)

Organism: Mus musculus
EC: 6.1.1.9

## Reactions catalysed
Adenosine triphosphate + L-Valine + tRNA(Val) => Adenosine monophosphate + Pyrophosphate + L-Valyl-tRNA(Val)